D-alanine biosynthesis in Actinoalloteichus hoggarensis

Class: Amino-acid biosynthesis. Proteins placed by automatic annotation (unreviewed entries).

Sub-pathway: D-alanine from L-alanine
Step 1 of 1: alanine racemase (EC 5.1.1.1). Genes: alr (AHOG_25775, A0A221W9S7)
  L-alanine = D-alanine [RHEA:20249]
